Organism: Avicennia marina
Source: MapMan bin assignment (PLAZA 5.0)

Genes assigned to this bin (6):
MSTRG.12105, MSTRG.15498, MSTRG.17151, MSTRG.25520, MSTRG.633, MSTRG.7861

MapMan bin: Protein homeostasis > proteolysis > metallopeptidase activities > M10-class metalloprotease (Matrixin)
Identifier: 19.4.5.3
Parent bin: Protein homeostasis > proteolysis > metallopeptidase activities
